Purine nucleoside salvage in Hymenobacter daecheongensis DSM 21074

Class: Purine metabolism. Proteins placed by automatic annotation (unreviewed entries).

Other members. Genes: SAMN02745146_0132 (A0A1M6M114)
